Solute transport > carrier-mediated transport > DMT-type transporter superfamily > group-NST/TPT transporter activities > nucleotide sugar transporter *(GONST1/2/3/4)
Solanum tuberosum, MapMan bin assignment (Mercator4 v7, UniTato)

Identifier: 24.2.1.1.4
Parent bin: Solute transport > carrier-mediated transport > DMT-type transporter superfamily > group-NST/TPT transporter activities

Genes assigned to this bin (8):
- Soltu.DM.01G005480
- Soltu.DM.03G024370
- Soltu.DM.06G027180
- Soltu.DM.06G032130
- Soltu.DM.09G020210
- Soltu.DM.11G019090
- Soltu.DM.11G019120
- Sotub11g020380
